Organism: Rhodobacter sphaeroides 2.4.1
Source: GCF_000012905Cyc 28.1 (computationally predicted pathway/genome database)

Reaction steps:
1. 2-oxoglutarate + a [2-oxoglutarate dehydrogenase E2 protein] N6-lipoyl-L-lysine + H+ => a [2-oxoglutarate dehydrogenase E2 protein] N6-S-succinyldihydrolipoyl-L-lysine + CO2 (EC 1.2.4.2)
   enzyme: dihydrolipoamide dehydrogenase, encoded by RSP_2968
   enzyme: Dihydrolipoamide dehydrogenase, encoded by RSP_0962
   enzyme: 2-oxoglutarate dehydrogenase subunit E1, encoded by sucA (RSP_0965)
   enzyme: 2-oxoglutarate dehydrogenase E2 component, encoded by sucB (RSP_0964)
   follows step 3
2. coenzyme A + a [2-oxoglutarate dehydrogenase E2 protein] N6-S-succinyldihydrolipoyl-L-lysine => succinyl-CoA + a [2-oxoglutarate dehydrogenase E2 protein] N6-dihydrolipoyl-L-lysine (EC 2.3.1.61)
   enzyme: 2-oxoglutarate dehydrogenase E2 component, encoded by sucB (RSP_0964)
   enzyme: dihydrolipoamide dehydrogenase, encoded by RSP_2968
   enzyme: Dihydrolipoamide dehydrogenase, encoded by RSP_0962
   enzyme: 2-oxoglutarate dehydrogenase subunit E1, encoded by sucA (RSP_0965)
3. a [2-oxoglutarate dehydrogenase E2 protein] N6-dihydrolipoyl-L-lysine + NAD+ => a [2-oxoglutarate dehydrogenase E2 protein] N6-lipoyl-L-lysine + NADH + H+ (EC 1.8.1.4)
   enzyme: 2-oxoglutarate dehydrogenase E2 component, encoded by sucB (RSP_0964)
   enzyme: dihydrolipoamide dehydrogenase, encoded by RSP_2968
   enzyme: Dihydrolipoamide dehydrogenase, encoded by RSP_0962
   enzyme: 2-oxoglutarate dehydrogenase subunit E1, encoded by sucA (RSP_0965)

Genes (4): RSP_2968, RSP_0962, sucA, sucB

The pathway described above is: 2-oxoglutarate decarboxylation to succinyl-CoA

Identifier: PWY-5084
Synonyms: 2-oxoglutarate dehydrogenase complex; 2-ketoglutarate dehydrogenase complex; 2-oxoglutarate dehydrogenase system; 2-ketoglutarate dehydrogenase system; α-ketoglutarate dehydrogenase system
Pathway class: Respiration
Evidence: computational
